One subsystem of EMBL GEMs Saccharothrix syringae NRRL B 16468, a genome-scale metabolic model of Saccharothrix syringae NRRL B 16468: 4 reactions and 4 genes.
The model file names no subsystems; reactions are grouped by the subsystem or pathway that their identifiers have in BiGG, VMH, KEGG or MetaCyc, so a group may be only a fragment of its pathway.

1. Alpha-N-arabinofuranosidase
   2 H2O + Alpha-L-Arabinan (3 subunits) → 3 L-Arabinose  (extracellular space)
   Genes: WP_033434174.1

2. Ribitol transport in via proton symporter
   H+ [extracellular space] + Ribitol [extracellular space] → H+ [cytosol] + Ribitol [cytosol]

3. Ribitol dehydrogenase, EC 1.1.1.56
   NAD+ + Ribitol ⇌ H+ + NADH + D-Ribulose  (cytosol)
   Genes: WP_033428321.1 or WP_033430512.1

4. RBK Dr, EC 2.7.1.16, 2.7.1.47
   ATP + D-Ribulose → ADP + H+ + D-Ribulose 5-phosphate  (cytosol)
   Genes: WP_033427222.1

Subsystem: Pentose and glucuronate interconversions